Protein homeostasis > ubiquitin-proteasome system > ubiquitin-fold protein conjugation > Cullin-based ubiquitylation complexes > CUL4-DDB1 E3 ubiquitin ligase complexes > substrate adaptor activities > COP1-SPA substrate adaptor subcomplex > regulator component SPA
Spirodela polyrhiza, MapMan bin assignment (PLAZA 5.0)

Identifier: 19.2.2.8.3.4.4.2
Parent bin: Protein homeostasis > ubiquitin-proteasome system > ubiquitin-fold protein conjugation > Cullin-based ubiquitylation complexes > CUL4-DDB1 E3 ubiquitin ligase complexes > substrate adaptor activities > COP1-SPA substrate adaptor subcomplex

Genes assigned to this bin (2):
- Spipo0G0145800
- Spipo8G0045300
